Glyoxylate and dicarboxylate metabolism in Streptomyces pristinaespiralis HCCB 10218
Subsystem of EMBL GEMs Streptomyces pristinaespiralis HCCB 10218, a genome-scale metabolic model of Streptomyces pristinaespiralis HCCB 10218. It holds 3 reactions and 6 genes.
The model file names no subsystems; reactions are grouped by the subsystem or pathway that their identifiers have in BiGG, VMH, KEGG or MetaCyc, so a group may be only a fragment of its pathway.

- Glycolate + O2 -> Glyoxylate + Hydrogen peroxide in the cytosol. Glycolate oxidase (EC 1.1.3.15), encoded by H3L99_RS13730 [WP_005316990_1] or WP_078951274.1.
- Glyoxylate + H2O + NAD+ -> 2 H+ + NADH + Oxalate in the cytosol. Glyoxylate oxidase, encoded by H3L99_RS22205 [WP_005312937_1] or H3L99_RS19775 [WP_005314204_1] or adh [WP_053556928_1].
- Glycine + H2O + O2 -> Glyoxylate + Hydrogen peroxide + Ammonium in the cytosol. Glycine oxidase (EC 1.4.3.19, 1.4.3.3), encoded by H3L99_RS30945 [WP_005309277_1].